Organism: Zea mays Il14H
Source: MaizeGDB_E2P2_Il14H E2P2 pathway table (computationally predicted pathway/genome database)

Reactions in order:
1. quercetin + 3'-phosphoadenylyl-sulfate => H+ + adenosine 3',5'-bisphosphate + quercetin 3-sulfate (EC 2.8.2.25)
   enzyme: flavonol 3-sulfotransferase, encoded by Zm00028ab053790, Zm00028ab125320, Zm00028ab144520, Zm00028ab144530, Zm00028ab144550, Zm00028ab335670
2. quercetin 3-sulfate + 3'-phosphoadenylyl-sulfate => adenosine 3',5'-bisphosphate + H+ + quercetin-3,3'-bissulfate (EC 2.8.2.26)
   no enzyme is linked to this step in the database
3. quercetin-3,3'-bissulfate + 3'-phosphoadenylyl-sulfate => adenosine 3',5'-bisphosphate + quercetin 3,3',7-trissulfate (EC 2.8.2.28)
   no enzyme is linked to this step in the database
4. quercetin 3,3',7-trissulfate + 3'-phosphoadenylyl-sulfate => adenosine 3',5'-bisphosphate + H+ + quercetin 3, 3', 4', 7-tetrasulfate
   no enzyme is linked to this step in the database
5. quercetin 3-sulfate + 3'-phosphoadenylyl-sulfate => adenosine 3',5'-bisphosphate + H+ + quercetin-3,4'-bissulfate (EC 2.8.2.27)
   no enzyme is linked to this step in the database
   follows step 1
6. quercetin-3,4'-bissulfate + 3'-phosphoadenylyl-sulfate => adenosine 3',5'-bisphosphate + quercetin 3, 4', 7-trisulfate
   no enzyme is linked to this step in the database
7. quercetin 3, 4', 7-trisulfate + 3'-phosphoadenylyl-sulfate => adenosine 3',5'-bisphosphate + H+ + quercetin 3, 3', 4', 7-tetrasulfate
   no enzyme is linked to this step in the database
8. S-adenosyl-L-methionine + quercetin => H+ + isorhamnetin + S-adenosyl-L-homocysteine (EC 2.1.1.42)
   no enzyme is linked to this step in the database
9. isorhamnetin + 3'-phosphoadenylyl-sulfate => adenosine 3',5'-bisphosphate + H+ + isorhamnetin 3-sulfate
   no enzyme is linked to this step in the database
10. isorhamnetin 3-sulfate + 3'-phosphoadenylyl-sulfate => H+ + adenosine 3',5'-bisphosphate + isorhamnetin 3, 4'-bisulfate
   no enzyme is linked to this step in the database

Genes (6): Zm00028ab053790, Zm00028ab125320, Zm00028ab144520, Zm00028ab144530, Zm00028ab144550, Zm00028ab335670

The pathway described above is: quercetin sulfate biosynthesis

Identifier: PWY-6199
Synonyms: quercetin sulphate biosynthesis
Pathway class: Flavonol Biosynthesis
Linked pathways: quercetin -> flavonol biosynthesis -> quercetin glycoside biosynthesis (Arabidopsis) -> methylquercetin biosynthesis
Evidence in the reference record: experimental
References: PMID 17095238, 1309801, 1741382, 16666908

Summary (from the reference record of this pathway):
Flavonoids are a class of plant secondary metabolites widely distributed in the plant kingdom. Over 10,000 flavonoids have been described in the literature [PMID 17587669]. They display important functions as attractants for pollinators, protective agents against UV light and various pathogens, antibiotics, and signal molecules involved in symbiosis with Rhizobia. Apart from their biological functions, they are also known for their antioxidant and anticancer and other bioactivities in humans. Flavonoids are usually found as water-soluble glycosides. However, the occurrence of methoxylated, acylated or sulfated derivatives of flavonoids have also been reported in plants. The presence of over 80 different flavonoids sulfates has been reported from various plant species. Enzymatic sulfonation of flavonoids is catalyzed by a family of sulfotransferases (STs) that transfer the sulfonate group of 3'-phosphoadenylyl-sulfate to the hydroxyl group of a flavonoid to produce a sulfate flavonoid ester.
